Serotonin biosynthesis in Cephalopterus ornatus

Class: Aromatic compound metabolism. Proteins placed by automatic annotation (unreviewed entries).

Sub-pathway: serotonin from L-tryptophan
Step 1 of 2: tryptophan 5-monooxygenase (EC 1.14.16.4). Genes: Tph2 (CEPORN_R12277, A0A7K5TTY0), Tph1 (CEPORN_R09188, A0A7K5U476)
  (6R)-L-erythro-5,6,7,8-tetrahydrobiopterin + L-tryptophan + O2 = 5-hydroxy-L-tryptophan + (4aS,6R)-4a-hydroxy-L-erythro-5,6,7,8-tetrahydrobiopterin [RHEA:16709]
